Sphingolipid metabolism in Araneus ventricosus

Class: Lipid metabolism. Proteins placed by automatic annotation (unreviewed entries).

Member. Genes: Cers5_0 (AVEN_153990_1, A0A4Y2UCS3)
  sphinganine + octadecanoyl-CoA = N-(octadecanoyl)-sphinganine + CoA + H(+) [RHEA:36547]
Member. Genes: UGCG_1 (AVEN_126301_1, A0A4Y2I1X7), UGCG_1 (AVEN_126301_2, A0A4Y2I2B2)
  UDP-alpha-D-xylose + an N-acylsphing-4-enine = a beta-D-xylosyl-(1<->1')-N-acylsphing-4-enine + UDP + H(+) [RHEA:70243]
  N-(9Z-octadecenoyl)-sphing-4-enine + UDP-alpha-D-xylose = beta-D-xylosyl-(1<->1')-N-(9Z-octadecenoyl)-sphing-4-enine + UDP + H(+) [RHEA:70247]
Other members. Genes: Cers1 (AVEN_50238_1, A0A4Y2E5E8), Cers5_1 (AVEN_82648_1, A0A4Y2KTW6)
